MapMan bin: Carbohydrate metabolism > nucleotide sugar biosynthesis > GDP-L-fucose biosynthesis
Species: Triticum turgidum
Database: MapMan bin assignment (PLAZA 5.0)
Identifier: 3.13.2
Parent bin: Carbohydrate metabolism > nucleotide sugar biosynthesis
Child terms with annotated genes: Carbohydrate metabolism > nucleotide sugar biosynthesis > GDP-L-fucose biosynthesis > de novo biosynthesis (5); Carbohydrate metabolism > nucleotide sugar biosynthesis > GDP-L-fucose biosynthesis > salvage biosynthesis (1)

Carbohydrate metabolism > nucleotide sugar biosynthesis > GDP-L-fucose biosynthesis > de novo biosynthesis (5):
TRITD3Bv1G055010, TRITD4Av1G240030, TRITD6Bv1G200240, TRITD7Av1G021530, TRITD7Bv1G211900

Carbohydrate metabolism > nucleotide sugar biosynthesis > GDP-L-fucose biosynthesis > salvage biosynthesis (1):
TRITD4Bv1G198940
